# Amino sugar and nucleotide sugar metabolism - Pongo pygmaeus (Bornean orangutan)
KEGG pathway ppyg00520
Organism: Pongo pygmaeus (Bornean orangutan) (Eukaryotes > Animals > Mammals > Primates)
Projected from a reference pathway through KEGG orthologs, so not all of it need apply to this organism.
Class: Metabolism > Glycan biosynthesis and metabolism

UDP-GlcNAc biosynthesis, eukaryotes, Fru-6P => UDP-GlcNAc (module M00892, complete in this genome):
(1) D-Fructose 6-phosphate => D-Glucosamine 6-phosphate. L-Glutamine + D-Fructose 6-phosphate <=> L-Glutamate + D-Glucosamine 6-phosphate (R00768, EC 2.6.1.16). Catalysed by glutamine---fructose-6-phosphate transaminase (isomerizing): GFPT1 (129027836), GFPT2 (129036713).
(2) D-Glucosamine 6-phosphate => N-Acetyl-D-glucosamine 6-phosphate. Acetyl-CoA + D-Glucosamine 6-phosphate <=> CoA + N-Acetyl-D-glucosamine 6-phosphate (R02058, EC 2.3.1.4). Catalysed by glucosamine-phosphate N-acetyltransferase: GNPNAT1 (129012693).
(3) N-Acetyl-D-glucosamine 6-phosphate <=> N-Acetyl-alpha-D-glucosamine 1-phosphate (R08193, EC 5.4.2.3). Catalysed by phosphoacetylglucosamine mutase: PGM3 (129039235).
(4) N-Acetyl-alpha-D-glucosamine 1-phosphate => UDP-N-acetyl-alpha-D-glucosamine. UTP + N-Acetyl-alpha-D-glucosamine 1-phosphate <=> Diphosphate + UDP-N-acetyl-alpha-D-glucosamine (R00416, EC 2.7.7.23). Catalysed by UDP-N-acetylglucosamine/UDP-N-acetylgalactosamine diphosphorylase: UAP1 (129035331), UAP1L1 (129044750).

UDP-Glc biosynthesis, Glc => UDP-Glc (module M00549, complete in this genome):
(1) alpha-D-Glucose => alpha-D-Glucose 6-phosphate. ATP + alpha-D-Glucose <=> ADP + alpha-D-Glucose 6-phosphate (R01786, EC 2.7.1.1, 2.7.1.2). Catalysed by hexokinase: HK1 (129006684), HKDC1 (129006686), 129024134, HK2 (129030047), HK3 (129037450); glucokinase: GCK (129040338).
(2) alpha-D-Glucose 6-phosphate <=> D-Glucose 1-phosphate. D-Glucose 1-phosphate <=> alpha-D-Glucose 6-phosphate (R00959, EC 5.4.2.2). Catalysed by phosphoglucomutase: PGM1 (129034752); phosphoglucomutase / phosphopentomutase: PGM2 (129035286).
(3) D-Glucose 1-phosphate <=> UDP-glucose. UTP + D-Glucose 1-phosphate <=> Diphosphate + UDP-glucose (R00289, EC 2.7.7.9). Catalysed by UTP--glucose-1-phosphate uridylyltransferase: UGP2 (129030151).

GDP-Man biosynthesis, Man => GDP-Man (module M01015, complete in this genome):
(1) D-Mannose => D-Mannose 6-phosphate. ATP + D-Mannose <=> ADP + D-Mannose 6-phosphate (R01326, EC 2.7.1.1). Catalysed by hexokinase: HK1, HKDC1, 129024134, HK2, HK3.
(2) D-Mannose 6-phosphate <=> D-Mannose 1-phosphate (R01818, EC 5.4.2.8). Catalysed by phosphomannomutase: PMM2 (129016161), PMM1 (129023311).
(3) D-Mannose 1-phosphate <=> GDP-mannose. GTP + D-Mannose 1-phosphate <=> Diphosphate + GDP-mannose (R00885, EC 2.7.7.13). Catalysed by mannose-1-phosphate guanylyltransferase: GMPPA (129031847), GMPPB (129033347).

UDP-Gal biosynthesis, Gal => UDP-Gal (module M00554, complete in this genome):
(1) alpha-D-Galactose => alpha-D-Galactose 1-phosphate. ATP + alpha-D-Galactose <=> ADP + alpha-D-Galactose 1-phosphate (R01092, EC 2.7.1.6). Catalysed by galactokinase: GALK1 (129017887).
(2) alpha-D-Galactose 1-phosphate <=> UDP-alpha-D-galactose. UDP-glucose + alpha-D-Galactose 1-phosphate <=> D-Glucose 1-phosphate + UDP-alpha-D-galactose (R00955, EC 2.7.7.12). Catalysed by UDPglucose--hexose-1-phosphate uridylyltransferase: GALT (129044660).

GDP-L-Fuc biosynthesis, L-Fuc => GDP-L-Fuc (module M01001, complete in this genome):
(1) L-Fucose => L-Fucose 1-phosphate. ATP + L-Fucose <=> ADP + L-Fucose 1-phosphate (R03161, EC 2.7.1.52). Catalysed by fucokinase: FCSK (129015574).
(2) L-Fucose 1-phosphate <=> GDP-L-fucose. GTP + L-Fucose 1-phosphate <=> Diphosphate + GDP-L-fucose (R01951, EC 2.7.7.30). Catalysed by fucose-1-phosphate guanylyltransferase: FPGT (129033554).

UDP-Xyl/L-Ara biosynthesis, UDP-Glc => UDP-Xyl => UDP-L-Ala (module M00997, partly present):
(1) UDP-glucose => UDP-glucuronate. UDP-glucose + H2O + 2 NAD+ <=> UDP-glucuronate + 2 NADH + 2 H+ (R00286, EC 1.1.1.22). Catalysed by UDPglucose 6-dehydrogenase: UGDH (129035235).
(2) UDP-glucuronate => UDP-D-xylose. UDP-glucuronate <=> UDP-D-xylose + CO2 (R01384, EC 4.1.1.35). Catalysed by UDP-glucuronate decarboxylase: UXS1 (129030113).
(3) UDP-D-xylose <=> UDP-L-arabinose. Reaction R01473. No gene is listed for this step.

Further reactions:
* N-Acetyl-alpha-D-galactosamine 1-phosphate <=> UDP-N-acetyl-D-galactosamine. UTP + N-Acetyl-alpha-D-galactosamine 1-phosphate <=> Diphosphate + UDP-N-acetyl-D-galactosamine (R10183, EC 2.7.7.83). Catalysed by UDP-N-acetylglucosamine/UDP-N-acetylgalactosamine diphosphorylase: UAP1, UAP1L1.
* N-Acetyl-D-glucosamine => N-Acetyl-D-glucosamine 6-phosphate. ATP + N-Acetyl-D-glucosamine <=> ADP + N-Acetyl-D-glucosamine 6-phosphate (R01201, EC 2.7.1.59). Catalysed by N-acetylglucosamine kinase: NAGK (129030084).
* D-Fructose 6-phosphate <=> D-Mannose 6-phosphate. D-Mannose 6-phosphate <=> D-Fructose 6-phosphate (R00772, EC 5.3.1.8). Catalysed by mannose-6-phosphate isomerase: MPI (129014741).
* UDP-glucose <=> UDP-alpha-D-galactose (R00291, EC 5.1.3.2). Catalysed by UDP-glucose 4-epimerase: GALE (129043702).
* D-Glucosamine 6-phosphate => D-Fructose 6-phosphate. D-Glucosamine 6-phosphate + H2O <=> D-Fructose 6-phosphate + Ammonia (R00765, EC 3.5.99.6). Catalysed by glucosamine-6-phosphate deaminase: GNPDA2 (129034953), GNPDA1 (129036637).
* Chitin => N-Acetyl-D-glucosamine. Chitin + H2O <=> N-Acetyl-D-glucosamine + Chitin (R01206, EC 3.2.1.14). Catalysed by chitinase: CHIA (129012588), 129012606, CHIT1 (129017064).
* N-Acetyl-D-glucosamine <=> N-Acetyl-D-mannosamine (R01207, EC 5.1.3.8). Catalysed by N-acylglucosamine 2-epimerase: RENBP (129025365).
* N-Acetyl-D-mannosamine => N-Acetyl-D-mannosamine 6-phosphate. ATP + N-Acetyl-D-mannosamine <=> ADP + N-Acetyl-D-mannosamine 6-phosphate (R02705, EC 2.7.1.60). Catalysed by bifunctional UDP-N-acetylglucosamine 2-epimerase / N-acetylmannosamine kinase: GNE (129044559).
* N-Acetyl-D-glucosamine 6-phosphate => D-Glucosamine 6-phosphate. N-Acetyl-D-glucosamine 6-phosphate + H2O <=> D-Glucosamine 6-phosphate + Acetate (R02059, EC 3.5.1.25). Catalysed by N-acetylglucosamine-6-phosphate deacetylase: AMDHD2 (129015993).
* D-Glucosamine => D-Glucosamine 6-phosphate. ATP + D-Glucosamine <=> ADP + D-Glucosamine 6-phosphate (R01961, EC 2.7.1.1). Catalysed by hexokinase: HK1, HKDC1, 129024134, HK2, HK3.
* Chitin => Chitobiose. Chitin + H2O <=> Chitobiose + Chitin (R02334, EC 3.2.1.14). Catalysed by chitinase: CHIA, 129012606, CHIT1.
* Chitobiose => N-Acetyl-D-glucosamine. Chitobiose + H2O <=> 2 N-Acetyl-D-glucosamine (R00022, EC 3.2.1.52). Catalysed by hexosaminidase: HEXA (129014283), HEXB (129036081).
* alpha-D-Glucose 6-phosphate <=> beta-D-Fructose 6-phosphate (R02740, EC 5.3.1.9). Catalysed by glucose-6-phosphate isomerase: GPI (129019721).
* alpha-D-Glucose 6-phosphate <=> D-Fructose 6-phosphate (R13199, EC 5.3.1.9). Catalysed by glucose-6-phosphate isomerase: GPI.
* D-Fructose => D-Fructose 6-phosphate. ATP + D-Fructose <=> ADP + D-Fructose 6-phosphate (R00760, EC 2.7.1.1). Catalysed by hexokinase: HK1, HKDC1, 129024134, HK2, HK3.
* N-Acetyl-D-galactosamine => N-Acetyl-alpha-D-galactosamine 1-phosphate. N-Acetyl-D-galactosamine + ATP <=> N-Acetyl-alpha-D-galactosamine 1-phosphate + ADP (R08967, EC 2.7.1.157). Catalysed by N-acetylgalactosamine kinase: GALK2 (129014146).

Modules complete in this genome:
* UDP-Glc biosynthesis, Glc => UDP-Glc (M00549)
* UDP-Gal biosynthesis, Gal => UDP-Gal (M00554)
* UDP-GlcNAc biosynthesis, eukaryotes, Fru-6P => UDP-GlcNAc (M00892)
* UDP-GlcNAc biosynthesis, GlcNAc => UDP-GlcNAc (M01003)
* GDP-Man biosynthesis, Man => GDP-Man (M01015)
* GDP-L-Fuc biosynthesis, L-Fuc => GDP-L-Fuc (M01001)
* GDP-Man biosynthesis, Fru-6P => GDP-Man (M01000)
